Thiamine diphosphate biosynthesis in Chryseobacterium potabilaquae

Class: Cofactor biosynthesis. Proteins placed by automatic annotation (unreviewed entries).

Sub-pathway: thiamine diphosphate from thiamine phosphate
Step 1 of 1: thiamine-phosphate kinase (EC 2.7.4.16). Genes: thiL (CHRY9293_01317, A0A6N4X9M3)
  thiamine phosphate + ATP = thiamine diphosphate + ADP [RHEA:15913]
